# Vesicle trafficking > post-Golgi trafficking > vesicle tethering > RAB5-RAB7-dependent pathway > RAB5 plant-specific effector (PUF2)

Organism: Solanum lycopersicum
Source: MapMan bin assignment (PLAZA 5.0)

Genes assigned to this bin (1):
- LOC101247822 (uncharacterized protein At3g49055)

Identifier: 22.3.4.5.4
Parent bin: Vesicle trafficking > post-Golgi trafficking > vesicle tethering > RAB5-RAB7-dependent pathway
